Tricarboxylic acid cycle in Pneumocystis carinii B80

Class: Carbohydrate metabolism. Proteins placed by automatic annotation (unreviewed entries).

Sub-pathway: succinate from succinyl-CoA (ligase route)
Step 1 of 1: succinate--CoA ligase (ADP-forming) (EC 6.2.1.5). Genes: T552_01904 (A0A0W4ZI55), T552_01515 (A0A0W4ZKU7)
  succinate + ATP + CoA = succinyl-CoA + ADP + phosphate [RHEA:17661]

Sub-pathway: fumarate from succinate (eukaryal route)
Step 1 of 1: succinate dehydrogenase (EC 1.3.5.1). Genes: T552_04215 (A0A0W4ZB94), T552_01290 (A0A0W4ZLS2)
  a quinone + succinate = fumarate + a quinol [RHEA:40523]
